IMP biosynthesis via de novo pathway in Myxococcus stipitatus DSM 14675

Class: Purine metabolism. Proteins placed by automatic annotation (unreviewed entries).

Sub-pathway: IMP from 5-formamido-1-(5-phospho-D-ribosyl)imidazole-4-carboxamide
Step 1 of 1: IMP cyclohydrolase (EC 3.5.4.10); phosphoribosylaminoimidazolecarboxamide formyltransferase (EC 2.1.2.3). Genes: purH (MYSTI_03386, L7U9D5)
  IMP + H2O = 5-formamido-1-(5-phospho-D-ribosyl)imidazole-4-carboxamide [RHEA:18445]
  (6R)-10-formyltetrahydrofolate + 5-amino-1-(5-phospho-beta-D-ribosyl)imidazole-4-carboxamide = 5-formamido-1-(5-phospho-D-ribosyl)imidazole-4-carboxamide + (6S)-5,6,7,8-tetrahydrofolate [RHEA:22192]

Sub-pathway: N(1)-(5-phospho-D-ribosyl)glycinamide from 5-phospho-alpha-D-ribose 1-diphosphate
Step 1 of 2: amidophosphoribosyltransferase (EC 2.4.2.14). Genes: purF (MYSTI_01146, L7U3S9)
  5-phospho-beta-D-ribosylamine + L-glutamate + diphosphate = 5-phospho-alpha-D-ribose 1-diphosphate + L-glutamine + H2O [RHEA:14905]
Step 2 of 2: phosphoribosylamine--glycine ligase (EC 6.3.4.13). Genes: purD (MYSTI_03388, L7U9Z6)
  5-phospho-beta-D-ribosylamine + glycine + ATP = N(1)-(5-phospho-beta-D-ribosyl)glycinamide + ADP + phosphate + H(+) [RHEA:17453]

Sub-pathway: N(2)-formyl-N(1)-(5-phospho-D-ribosyl)glycinamide from N(1)-(5-phospho-D-ribosyl)glycinamide (10-formyl THF route)
Step 1 of 1: phosphoribosylglycinamide formyltransferase 1 (EC 2.1.2.2). Genes: purN (MYSTI_03106, L7U9C1)
  N(1)-(5-phospho-beta-D-ribosyl)glycinamide + (6R)-10-formyltetrahydrofolate = N(2)-formyl-N(1)-(5-phospho-beta-D-ribosyl)glycinamide + (6S)-5,6,7,8-tetrahydrofolate + H(+) [RHEA:15053]

Sub-pathway: 5-amino-1-(5-phospho-D-ribosyl)imidazole from N(2)-formyl-N(1)-(5-phospho-D-ribosyl)glycinamide
Step 1 of 2: phosphoribosylformylglycinamidine synthase (EC 6.3.5.3). Genes: purL (MYSTI_02719, L7U8A9)
  N(2)-formyl-N(1)-(5-phospho-beta-D-ribosyl)glycinamide + L-glutamine + ATP + H2O = 2-formamido-N(1)-(5-O-phospho-beta-D-ribosyl)acetamidine + L-glutamate + ADP + phosphate + H(+) [RHEA:17129]
Step 2 of 2: phosphoribosylformylglycinamidine cyclo-ligase (EC 6.3.3.1). Genes: purM (MYSTI_03107, L7U6F4)
  2-formamido-N(1)-(5-O-phospho-beta-D-ribosyl)acetamidine + ATP = 5-amino-1-(5-phospho-beta-D-ribosyl)imidazole + ADP + phosphate + H(+) [RHEA:23032]

Sub-pathway: 5-amino-1-(5-phospho-D-ribosyl)imidazole-4-carboxylate from 5-amino-1-(5-phospho-D-ribosyl)imidazole (N5-CAIR route)
Step 1 of 2: 5-(carboxyamino)imidazole ribonucleotide synthase (EC 6.3.4.18). Genes: purK (MYSTI_02920, L7U5T3)
  5-amino-1-(5-phospho-beta-D-ribosyl)imidazole + hydrogencarbonate + ATP = 5-carboxyamino-1-(5-phospho-D-ribosyl)imidazole + ADP + phosphate + 2 H(+) [RHEA:19317]
Step 2 of 2: 5-(carboxyamino)imidazole ribonucleotide mutase (EC 5.4.99.18). Genes: purE (MYSTI_02921, L7U9J2)
  5-carboxyamino-1-(5-phospho-D-ribosyl)imidazole + H(+) = 5-amino-1-(5-phospho-D-ribosyl)imidazole-4-carboxylate [RHEA:13193]

Sub-pathway: 5-amino-1-(5-phospho-D-ribosyl)imidazole-4-carboxamide from 5-amino-1-(5-phospho-D-ribosyl)imidazole-4-carboxylate
Step 1 of 2: phosphoribosylaminoimidazolesuccinocarboxamide synthase (EC 6.3.2.6). Genes: purC (MYSTI_02375, L7U4F3)
  5-amino-1-(5-phospho-D-ribosyl)imidazole-4-carboxylate + L-aspartate + ATP = (2S)-2-[5-amino-1-(5-phospho-beta-D-ribosyl)imidazole-4-carboxamido]succinate + ADP + phosphate + 2 H(+) [RHEA:22628]
Step 2 of 2: adenylosuccinate lyase (EC 4.3.2.2). Genes: MYSTI_02374 (L7U767)
  N(6)-(1,2-dicarboxyethyl)-AMP = fumarate + AMP [RHEA:16853]
  (2S)-2-[5-amino-1-(5-phospho-beta-D-ribosyl)imidazole-4-carboxamido]succinate = 5-amino-1-(5-phospho-beta-D-ribosyl)imidazole-4-carboxamide + fumarate [RHEA:23920]
